One subsystem of AGORA2 Arcanobacterium haemolyticum DSM 20595, a genome-scale metabolic model of Arcanobacterium haemolyticum DSM 20595, version 2.01: 79 reactions and 4 genes.

reaction | equation | compartment | EC | gene rule | PMID
3-oxoacyl-[acyl-carrier-protein] reductase (n-C10:0) | 3-Oxodecanoyl-[acyl-carrier protein] + H+ + NADPH ⇌ (R)-3-Hydroxydecanoyl-[acyl-carrier protein] + NADP+ | cytosol | 1.1.1.100 | g.2746.peg.1206 | -
10-methyl-3-oxo-undecanoyl-ACPNADP+ oxidoreductase | 10-methyl-3-oxo-undecanoyl-ACP + H+ + NADPH ⇌ 10-methyl-3-hydroxy-undecanoyl-ACP + NADP+ | cytosol | 1.1.1.100 | g.2746.peg.1206 | -
3-oxoacyl-[acyl-carrier-protein] reductase (n-C12:0) | 3-Oxododecanoyl-[acyl-carrier protein] + H+ + NADPH ⇌ (R)-3-Hydroxydodecanoyl-[acyl-carrier protein] + NADP+ | cytosol | 1.1.1.100 | g.2746.peg.1206 | -
12-methyl-3-oxo-tridecanoyl-ACPNADP+ oxidoreductase | 12-methyl-3-oxo-tridecanoyl-ACP + H+ + NADPH ⇌ 12-methyl-3-hydroxy-tridecanoyl-ACP + NADP+ | cytosol | 1.1.1.100 | g.2746.peg.1206 | -
3-oxoacyl-[acyl-carrier-protein] reductase (n-C14:0) | 3-Oxotetradecanoyl-[acyl-carrier protein] + H+ + NADPH ⇌ (R)-3-Hydroxytetradecanoyl-[acyl-carrier protein] + NADP+ | cytosol | 1.1.1.100 | g.2746.peg.1206 | -
14-methyl-3-oxo-pentadecanoyl-ACPNADP+ oxidoreductase | 14-methyl-3-oxo-pentadecanoyl-ACP + H+ + NADPH ⇌ 14-methyl-3-hydroxy-pentadecanoyl-ACP + NADP+ | cytosol | 1.1.1.100 | g.2746.peg.1206 | -
3-oxoacyl-[acyl-carrier-protein] reductase (n-C16:0) | 3-Oxohexadecanoyl-[acyl-carrier protein] + H+ + NADPH ⇌ R-3-hydroxypalmitoyl-[acyl-carrier protein] + NADP+ | cytosol | 1.1.1.100 | g.2746.peg.1206 | -
3-oxoacyl-[acyl-carrier-protein] reductase (n-C18:0) | 3-Oxooctadecanoyl-[acyl-carrier protein] + H+ + NADPH ⇌ (R)-3-Hydroxyoctadecanoyl-[acyl-carrier protein] + NADP+ | cytosol | 1.1.1.100 | g.2746.peg.1206 | -
4-methyl-3-oxo-pentanoyl-ACPNADP+ oxidoreductase | 4-methyl-3-oxo-pentanoyl-ACP + H+ + NADPH ⇌ 4-methyl-3-hydroxy-pentanoyl-ACP + NADP+ | cytosol | 1.1.1.100 | g.2746.peg.1206 | -
3-oxoacyl-[acyl-carrier-protein] reductase (n-C6:0) | 3-Oxohexanoyl-[acyl-carrier protein] + H+ + NADPH ⇌ (R)-3-Hydroxyhexanoyl-[acyl-carrier protein] + NADP+ | cytosol | 1.1.1.100 | g.2746.peg.1206 | -
6-methyl-3-oxo-heptanoyl-ACPNADP+ oxidoreductase | 6-methyl-3-oxo-heptanoyl-ACP + H+ + NADPH ⇌ 6-methyl-3-hydroxy-heptanoyl-ACP + NADP+ | cytosol | 1.1.1.100 | g.2746.peg.1206 | -
3-oxoacyl-[acyl-carrier-protein] reductase (n-C8:0) | 3-Oxooctanoyl-[acyl-carrier protein] + H+ + NADPH ⇌ (R)-3-Hydroxyoctanoyl-[acyl-carrier protein] + NADP+ | cytosol | 1.1.1.100 | g.2746.peg.1206 | -
8-methyl-3-oxo-nonanoyl-ACPNADP+ oxidoreductase | 8-methyl-3-oxo-nonanoyl-ACP + H+ + NADPH ⇌ 8-methyl-3-hydroxy-nonanoyl-ACP + NADP+ | cytosol | 1.1.1.100 | g.2746.peg.1206 | -
fatty-acid--CoA ligase (tetradecanoate) | ATP + CoA + tetradecanoate (n-C14:0) ⇌ AMP + Diphosphate + Tetradecanoyl-CoA (n-C14:0CoA) | cytosol | - | g.2746.peg.614 or g.2746.peg.1722 or g.2746.peg.1036 | -
C160 Fatty Acid Activation | ATP + CoA + Hexadecanoate (n-C16:0) → AMP + Palmitoyl-CoA (n-C16:0CoA) + Diphosphate | cytosol | 6.2.1.3 | g.2746.peg.614 or g.2746.peg.1722 or g.2746.peg.1036 | -
Fatty-Acid- Coenzyme A Ligase (Hexadecenoate) | ATP + CoA + Hexadecenoate (n-C16:1) ⇌ AMP + Hexadecenoyl-CoA (n-C16:1CoA) + Diphosphate | cytosol | - | g.2746.peg.614 or g.2746.peg.1722 or g.2746.peg.1036 | -
C180 Fatty Acid Activation | ATP + CoA + octadecanoate (n-C18:0) → AMP + Diphosphate + Stearoyl-CoA (n-C18:0CoA) | cytosol | 6.2.1.3 | g.2746.peg.614 or g.2746.peg.1722 or g.2746.peg.1036 | -
C181 Fatty Acid Activation | ATP + CoA + octadecenoate (n-C18:1) → AMP + Octadecenoyl-CoA (n-C18:1CoA) + Diphosphate | cytosol | 6.2.1.3 | g.2746.peg.1036 or g.2746.peg.614 or g.2746.peg.1722 | -
fatty-acid--CoA ligase (ANTEISO15) | ATP + CoA + Fatty acid (Anteiso-C15:0) ⇌ fa4coa,Anteiso-C15:0 CoA Anteisopentadecanoyl-CoA + AMP + Diphosphate | cytosol | 6.2.1.3 | g.2746.peg.1036 or g.2746.peg.1722 or g.2746.peg.614 | -
fatty-acid--CoA ligase (ANTEISO17) | ATP + CoA + Fatty acid (Anteiso-C17:0) ⇌ fa12coa,Anteiso-C17:0 CoA Anteisoheptadecanoyl-CoA + AMP + Diphosphate | cytosol | 6.2.1.3 | g.2746.peg.1722 or g.2746.peg.614 or g.2746.peg.1036 | -
fatty-acid--CoA ligase (ISO14) | ATP + CoA + Fatty acid (Iso-C14:0) ⇌ AMP + fa1coa,Iso-C14:0 CoA Isotetradecanoyl-CoA + Diphosphate | cytosol | 6.2.1.3 | g.2746.peg.614 or g.2746.peg.1722 or g.2746.peg.1036 | -
fatty-acid--CoA ligase (ISO15) | ATP + CoA + Fatty acid (Iso-C15:0) ⇌ AMP + fa3coa,Iso-C15:0 CoA Isopentadecanoyl-CoA + Diphosphate | cytosol | 6.2.1.3 | g.2746.peg.1036 or g.2746.peg.614 or g.2746.peg.1722 | -
fatty-acid--CoA ligase (ISO16) | ATP + CoA + Fatty acid (iso-C16:0) ⇌ AMP + fa6coa,Iso-C16:0 CoA Isohexadecanoyl-CoA + Diphosphate | cytosol | 6.2.1.3 | g.2746.peg.614 or g.2746.peg.1722 or g.2746.peg.1036 | -
fatty-acid--CoA ligase (ISO17) | ATP + CoA + Fatty acid (Iso-C17:0) ⇌ AMP + fa11coa, Iso-C17:0 CoA Isoheptadecanoyl-CoA + Diphosphate | cytosol | 6.2.1.3 | g.2746.peg.1036 or g.2746.peg.1722 or g.2746.peg.614 | -
10-methyl-3-hydroxy-dodecanoyl-ACP hydro-lyase | 10-methyl-3-hydroxy-dodecanoyl-ACP → 10-methyl-trans-dodec-2-enoyl-ACP + H2O | cytosol | 4.2.1.59 | - | -
10mtddec2eACP[c][e]:nad[c]P+ oxidoreductase (A-specific) | 10-methyl-trans-dodec-2-enoyl-ACP + H+ + NADPH → 10-methyl-dodecanoyl-ACP + NADP+ | cytosol | 1.3.1.10 | - | -
10-methyl-dodecanoyl-ACPmalonyl-[acyl-carrier-protein] C-acyltransferase (decarboxylating) | 10-methyl-dodecanoyl-ACP + H+ + Malonyl-[acyl-carrier protein] → 12-methyl-3-oxo-tetra-decanoyl-ACP + acyl carrier protein + CO2 | cytosol | 2.3.1.41 | - | -
12-methyl-3-oxo-tetra-decanoyl-ACPNADP+ oxidoreductase | 12-methyl-3-oxo-tetra-decanoyl-ACP + H+ + NADPH ⇌ 12-methyl-3-hydroxy-tetra-decanoyl-ACP + NADP+ | cytosol | 1.1.1.100 | g.2746.peg.1206 | -
12-methyl-3-hydroxy-tetra-decanoyl-ACP hydro-lyase | 12-methyl-3-hydroxy-tetra-decanoyl-ACP → 12-methyl-trans-tetra-dec-2-enoyl-ACP + H2O | cytosol | 4.2.1.59 | - | -
12-methyl-trans-tetra-dec-2-enoyl-ACPNAD+ oxidoreductase (A-specific) | 12-methyl-trans-tetra-dec-2-enoyl-ACP + H+ + NADH → 12-methyl-tetra-decanoyl-ACP + NAD+ | cytosol | 1.3.1.9 | - | -
12-methyl-tetra-decanoyl-ACPmalonyl-[acyl-carrier-protein] C-acyltransferase (decarboxylating) | 12-methyl-tetra-decanoyl-ACP + H+ + Malonyl-[acyl-carrier protein] → 14-methyl-3-oxo-hexa-decanoyl-ACP + acyl carrier protein + CO2 | cytosol | 2.3.1.41 | - | -
14-methyl-3-oxo-hexa-decanoyl-ACPNADP+ oxidoreductase | 14-methyl-3-oxo-hexa-decanoyl-ACP + H+ + NADPH ⇌ 14-methyl-3-hydroxy-hexa-decanoyl-ACP + NADP+ | cytosol | 1.1.1.100 | g.2746.peg.1206 | -
14-methyl-3-hydroxy-hexa-decanoyl-ACP hydro-lyase | 14-methyl-3-hydroxy-hexa-decanoyl-ACP → 14-methyl-trans-hexa-dec-2-enoyl-ACP + H2O | cytosol | 4.2.1.59 | - | -
14mtpalm2eACP[c][e]:nad[c]P+ oxidoreductase (A-specific) | 14-methyl-trans-hexa-dec-2-enoyl-ACP + H+ + NADPH → 14-methyl-hexa-decanoyl-ACP + NADP+ | cytosol | 1.3.1.10 | - | -
acyl-[acyl-carrier-protein] synthetase  (n-C18:0) | acyl carrier protein + ATP + octadecanoate (n-C18:0) → AMP + Octadecanoyl-ACP (n-C18:0ACP) + Diphosphate | cytosol | 6.2.1.20 | - | -
Fatty acid biosynthesis (n-C18:0), reversed | 7 acyl carrier protein + 7 CO2 + 8 H2O + 16 NADP+ + Octadecanoyl-ACP (n-C18:0ACP) → Acetoacetyl-ACP + 23 H+ + 7 Malonyl-[acyl-carrier protein] + 16 NADPH | cytosol | - | - | -
3-oxoacyl-[acyl-carrier-protein] reductase (n-C4:0) | Acetoacetyl-ACP + H+ + NADPH ⇌ (3R)-3-Hydroxyacyl-[acyl-carrier protein] + NADP+ | cytosol | 1.1.1.100 | g.2746.peg.1206 | -
11-methyl-dodecanoyl-ACPmalonyl-[acyl-carrier-protein] C-acyltransferase (decarboxylating) | 11-methyl-dodecanoyl-ACP + H+ + Malonyl-[acyl-carrier protein] → 13-methyl-3-oxo-tetra-decanoyl-ACP + acyl carrier protein + CO2 | cytosol | 2.3.1.41 | - | -
13-methyl-3-oxo-tetra-decanoyl-ACPNADP+ oxidoreductase | 13-methyl-3-oxo-tetra-decanoyl-ACP + H+ + NADPH ⇌ 13-methyl-3-hydroxy-tetra-decanoyl-ACP + NADP+ | cytosol | 1.1.1.100 | g.2746.peg.1206 | -
13-methyl-3-hydroxy-tetra-decanoyl-ACP hydro-lyase | 13-methyl-3-hydroxy-tetra-decanoyl-ACP → 13-methyl-trans-tetra-dec-2-enoyl-ACP + H2O | cytosol | 4.2.1.59 | - | -
13-methyl-trans-tetra-dec-2-enoyl-ACPNAD+ oxidoreductase (A-specific) | 13-methyl-trans-tetra-dec-2-enoyl-ACP + H+ + NADH → 13-methyl-tetra-decanoyl-ACP + NAD+ | cytosol | 1.3.1.9 | - | -
13-methyl-tetra-decanoyl-ACPmalonyl-[acyl-carrier-protein] C-acyltransferase (decarboxylating) | 13-methyl-tetra-decanoyl-ACP + H+ + Malonyl-[acyl-carrier protein] → 15-methyl-3-oxo-hexa-decanoyl-ACP + acyl carrier protein + CO2 | cytosol | 2.3.1.41 | - | -
15-methyl-3-oxo-hexa-decanoyl-ACPNADP+ oxidoreductase | 15-methyl-3-oxo-hexa-decanoyl-ACP + H+ + NADPH ⇌ 15-methyl-3-hydroxy-hexa-decanoyl-ACP + NADP+ | cytosol | 1.1.1.100 | g.2746.peg.1206 | -
15-methyl-3-hydroxy-hexa-decanoyl-ACP hydro-lyase | 15-methyl-3-hydroxy-hexa-decanoyl-ACP → 15-methyl-trans-hexa-dec-2-enoyl-ACP + H2O | cytosol | 4.2.1.59 | - | -
15mtpalm2eACP[c][e]:nad[c]P+ oxidoreductase (A-specific) | 15-methyl-trans-hexa-dec-2-enoyl-ACP + H+ + NADPH → 15-methyl-hexa-decanoyl-ACP + NADP+ | cytosol | 1.3.1.10 | - | -
3-oxoacyl-[acyl-carrier-protein] synthase (n-C12:1) | cis-dec-3-enoyl-[acyl-carrier protein] (n-C10:1) + H+ + Malonyl-[acyl-carrier protein] → 3-oxo-cis-dodec-5-enoyl-[acyl-carrier protein] + acyl carrier protein + CO2 | cytosol | 2.3.1.41 | - | -
3-oxoacyl-[acyl-carrier-protein] synthase (n-C14:1) | cis-dodec-5-enoyl-[acyl-carrier protein] (n-C12:1) + H+ + Malonyl-[acyl-carrier protein] → 3-oxo-cis-myristol-7-eoyl-[acyl-carrier protein] + acyl carrier protein + CO2 | cytosol | 2.3.1.41 | - | -
3-oxoacyl-[acyl-carrier-protein] synthase (n-C16:1) | H+ + Malonyl-[acyl-carrier protein] + cis-tetradec-7-enoyl-[acyl-carrier protein] (n-C14:1) → 3-oxo-cis-palm-9-eoyl-[acyl-carrier protein] + acyl carrier protein + CO2 | cytosol | 2.3.1.41 | - | -
3-oxoacyl-[acyl-carrier-protein] synthase (n-C18:1) | H+ + cis-hexadec-9-enoyl-[acyl-carrier protein] (n-C16:1) + Malonyl-[acyl-carrier protein] → 3-oxo-cis-vacc-11-enoyl-[acyl-carrier protein] + acyl carrier protein + CO2 | cytosol | 2.3.1.41 | - | -
3-methylbutanoyl-ACPmalonyl-[acyl-carrier-protein] C-acyltransferase (decarboxylating) | 3-methylbutanoyl-ACP,isovaleryl-ACP + H+ + Malonyl-[acyl-carrier protein] → 5-methyl-3-oxo-hexanoyl-ACP + acyl carrier protein + CO2 | cytosol | 2.3.1.41 | - | -
5-methyl-3-oxo-hexanoyl-ACPNADP+ oxidoreductase | 5-methyl-3-oxo-hexanoyl-ACP + H+ + NADPH ⇌ 5-methyl-3-hydroxy-hexanoyl-ACP + NADP+ | cytosol | 1.1.1.100 | g.2746.peg.1206 | -
5-methyl-3-hydroxy-hexanoyl-ACP hydro-lyase | 5-methyl-3-hydroxy-hexanoyl-ACP → 5-methyl-trans-hex-2-enoyl-ACP + H2O | cytosol | 4.2.1.59 | - | -
5mthex2eACP[c][e]:nad[c]P+ oxidoreductase (A-specific) | 5-methyl-trans-hex-2-enoyl-ACP + H+ + NADPH → 5-methyl-hexanoyl-ACP + NADP+ | cytosol | 1.3.1.10 | - | -
5-methyl-hexanoyl-ACPmalonyl-[acyl-carrier-protein] C-acyltransferase (decarboxylating) | 5-methyl-hexanoyl-ACP + H+ + Malonyl-[acyl-carrier protein] → 7-methyl-3-oxo-octanoyl-ACP + acyl carrier protein + CO2 | cytosol | 2.3.1.41 | - | -
7-methyl-3-oxo-octanoyl-ACPNADP+ oxidoreductase | 7-methyl-3-oxo-octanoyl-ACP + H+ + NADPH ⇌ 7-methyl-3-hydroxy-octanoyl-ACP + NADP+ | cytosol | 1.1.1.100 | g.2746.peg.1206 | -
7-methyl-3-hydroxy-octanoyl-ACP hydro-lyase | 7-methyl-3-hydroxy-octanoyl-ACP → 7-methyl-trans-oct-2-enoyl-ACP + H2O | cytosol | 4.2.1.59 | - | -
7mtoct2eACP[c][e]:nad[c]P+ oxidoreductase (A-specific) | 7-methyl-trans-oct-2-enoyl-ACP + H+ + NADPH → 7-methyl-octanoyl-ACP + NADP+ | cytosol | 1.3.1.10 | - | -
7-methyl-octanoyl-ACPmalonyl-[acyl-carrier-protein] C-acyltransferase (decarboxylating) | 7-methyl-octanoyl-ACP + H+ + Malonyl-[acyl-carrier protein] → 9-methyl-3-oxo-decanoyl-ACP + acyl carrier protein + CO2 | cytosol | 2.3.1.41 | - | -
9-methyl-3-oxo-decanoyl-ACPNADP+ oxidoreductase | 9-methyl-3-oxo-decanoyl-ACP + H+ + NADPH ⇌ 9-methyl-3-hydroxy-decanoyl-ACP + NADP+ | cytosol | 1.1.1.100 | g.2746.peg.1206 | -
9-methyl-3-hydroxy-decanoyl-ACP hydro-lyase | 9-methyl-3-hydroxy-decanoyl-ACP → 9-methyl-trans-dec-2-enoyl-ACP + H2O | cytosol | 4.2.1.59 | - | -
9-methyl-trans-dec-2-enoyl-ACPNAD+ oxidoreductase (A-specific) | 9-methyl-trans-dec-2-enoyl-ACP + H+ + NADH → 9-methyl-decanoyl-ACP + NAD+ | cytosol | 1.3.1.9 | - | -
9-methyl-decanoyl-ACPmalonyl-[acyl-carrier-protein] C-acyltransferase (decarboxylating) | 9-methyl-decanoyl-ACP + H+ + Malonyl-[acyl-carrier protein] → 11-methyl-3-oxo-dodecanoyl-ACP + acyl carrier protein + CO2 | cytosol | 2.3.1.41 | - | -
11-methyl-3-oxo-dodecanoyl-ACPNADP+ oxidoreductase | 11-methyl-3-oxo-dodecanoyl-ACP + H+ + NADPH ⇌ 11-methyl-3-hydroxy-dodecanoyl-ACP + NADP+ | cytosol | 1.1.1.100 | g.2746.peg.1206 | -
11-methyl-3-hydroxy-dodecanoyl-ACP hydro-lyase | 11-methyl-3-hydroxy-dodecanoyl-ACP → 11-methyl-trans-dodec-2-enoyl-ACP + H2O | cytosol | 4.2.1.59 | - | -
11-methyl-trans-dodec-2-enoyl-ACPNAD+ oxidoreductase (A-specific) | 11-methyl-trans-dodec-2-enoyl-ACP + H+ + NADH → 11-methyl-dodecanoyl-ACP + NAD+ | cytosol | 1.3.1.9 | - | -
4-methyl-3-oxo-hexanoyl-ACPmalonyl-[acyl-carrier-protein] C-acyltransferase (decarboxylating) | 2-methylbutanoyl-ACP,2-methylbutyryl-ACP + H+ + Malonyl-[acyl-carrier protein] → 4-methyl-3-oxo-hexanoyl-ACP + acyl carrier protein + CO2 | cytosol | 2.3.1.41 | - | -
4-methyl-3-oxo-hexanoyl-ACPNADP+ oxidoreductase | 4-methyl-3-oxo-hexanoyl-ACP + H+ + NADPH ⇌ 4-methyl-3-hydroxy-hexanoyl-ACP + NADP+ | cytosol | 1.1.1.100 | g.2746.peg.1206 | -
4-methyl-3-hydroxy-hexanoyl-ACP hydro-lyase | 4-methyl-3-hydroxy-hexanoyl-ACP → 4-methyl-trans-hex-2-enoyl-ACP + H2O | cytosol | 4.2.1.59 | - | -
4mthex2eACP[c][e]:nad[c]P+ oxidoreductase (A-specific) | 4-methyl-trans-hex-2-enoyl-ACP + H+ + NADPH → 4-methyl-hexanoyl-ACP + NADP+ | cytosol | 1.3.1.10 | - | -
4-methyl-hexanoyl-ACPmalonyl-[acyl-carrier-protein] C-acyltransferase (decarboxylating) | 4-methyl-hexanoyl-ACP + H+ + Malonyl-[acyl-carrier protein] → 6-methyl-3-oxo-octanoyl-ACP + acyl carrier protein + CO2 | cytosol | 2.3.1.41 | - | -
6-methyl-3-oxo-octanoyl-ACPNADP+ oxidoreductase | 6-methyl-3-oxo-octanoyl-ACP + H+ + NADPH ⇌ 6-methyl-3-hydroxy-octanoyl-ACP + NADP+ | cytosol | 1.1.1.100 | g.2746.peg.1206 | -
6-methyl-3-hydroxy-octanoyl-ACP hydro-lyase | 6-methyl-3-hydroxy-octanoyl-ACP → 6-methyl-trans-oct-2-enoyl-ACP + H2O | cytosol | 4.2.1.59 | - | -
6-methyl-trans-oct-2-enoyl-ACPNAD+ oxidoreductase (A-specific) | 6-methyl-trans-oct-2-enoyl-ACP + H+ + NADH → 6-methyl-octanoyl-ACP + NAD+ | cytosol | 1.3.1.9 | - | -
6-methyl-octanoyl-ACPmalonyl-[acyl-carrier-protein] C-acyltransferase (decarboxylating) | 6-methyl-octanoyl-ACP + H+ + Malonyl-[acyl-carrier protein] → 8-methyl-3-oxo-decanoyl-ACP + acyl carrier protein + CO2 | cytosol | 2.3.1.41 | - | -
8-methyl-3-oxo-decanoyl-ACPNADP+ oxidoreductase | 8-methyl-3-oxo-decanoyl-ACP + H+ + NADPH ⇌ 8-methyl-3-hydroxy-decanoyl-ACP + NADP+ | cytosol | 1.1.1.100 | g.2746.peg.1206 | -
8-methyl-3-hydroxy-decanoyl-ACP hydro-lyase | 8-methyl-3-hydroxy-decanoyl-ACP → 8-methyl-trans-dec-2-enoyl-ACP + H2O | cytosol | 4.2.1.59 | - | -
8-methyl-trans-dec-2-enoyl-ACPNAD+ oxidoreductase (A-specific) | 8-methyl-trans-dec-2-enoyl-ACP + H+ + NADH → 8-methyl-decanoyl-ACP + NAD+ | cytosol | 1.3.1.9 | - | -
8-methyl-decanoyl-ACPmalonyl-[acyl-carrier-protein] C-acyltransferase (decarboxylating) | 8-methyl-decanoyl-ACP + H+ + Malonyl-[acyl-carrier protein] → 10-methyl-3-oxo-dodecanoyl-ACP + acyl carrier protein + CO2 | cytosol | 2.3.1.41 | - | -
10-methyl-3-oxo-dodecanoyl-ACPNADP+ oxidoreductase | 10-methyl-3-oxo-dodecanoyl-ACP + H+ + NADPH ⇌ 10-methyl-3-hydroxy-dodecanoyl-ACP + NADP+ | cytosol | 1.1.1.100 | g.2746.peg.1206 | -

Genes: g.2746.peg.1206, g.2746.peg.614, g.2746.peg.1722, g.2746.peg.1036

Subsystem: Fatty acid synthesis